Vesicle trafficking > post-Golgi trafficking > vesicle tethering > Golgin-mediated tethering > golgin (CASP)
Chlamydomonas reinhardtii, MapMan bin assignment (PLAZA 5.0)

Identifier: 22.3.4.10.2
Parent bin: Vesicle trafficking > post-Golgi trafficking > vesicle tethering > Golgin-mediated tethering

Genes assigned to this bin (1):
- CHLRE_08g382650v5 (uncharacterized protein)
